# One carbon pool by folate - Bradyrhizobium icense
KEGG pathway bic00670
Organism: Bradyrhizobium icense (Prokaryotes > Bacteria > Alphaproteobacteria > Bradyrhizobium)
The steps and any description are KEGG's general ones. This genome's genes are matched to them by orthology.
Class: Metabolism > Metabolism of cofactors and vitamins

C1-unit interconversion, prokaryotes (module M00140, partly present)
(1) Tetrahydrofolate <=> 5,10-Methylenetetrahydrofolate. 5,10-Methylenetetrahydrofolate + Glycine + H2O <=> Tetrahydrofolate + L-Serine (R00945, EC 2.1.2.1). Catalysed by glycine hydroxymethyltransferase: glyA (LMTR13_18315).
(2) 5,10-Methylenetetrahydrofolate <=> 5,10-Methenyltetrahydrofolate. 5,10-Methylenetetrahydrofolate + NADP+ <=> 5,10-Methenyltetrahydrofolate + NADPH (R01220, EC 1.5.1.5). Catalysed by methylenetetrahydrofolate dehydrogenase (NADP+) / methenyltetrahydrofolate cyclohydrolase: LMTR13_38170.
(3) 5,10-Methenyltetrahydrofolate <=> 10-Formyltetrahydrofolate. 5,10-Methenyltetrahydrofolate + H2O <=> 10-Formyltetrahydrofolate + H+ (R01655, EC 3.5.4.9). Catalysed by methylenetetrahydrofolate dehydrogenase (NADP+) / methenyltetrahydrofolate cyclohydrolase: LMTR13_38170.
(4) 10-Formyltetrahydrofolate <=> Tetrahydrofolate. Reaction R00943. No gene is listed for this step.

Methionine degradation (module M00035, partly present)
(1) L-Methionine => S-Adenosyl-L-methionine. Orthophosphate + Diphosphate + S-Adenosyl-L-methionine <=> ATP + L-Methionine + H2O (R00177, EC 2.5.1.6). Catalysed by S-adenosylmethionine synthetase: LMTR13_11005, LMTR13_25380.
(2) S-Adenosyl-L-methionine => S-Adenosyl-L-homocysteine. Reaction R04858. No gene is listed for this step.
(3) S-Adenosyl-L-homocysteine => L-Homocysteine. S-Adenosyl-L-homocysteine + H2O <=> Adenosine + L-Homocysteine (R00192, EC 3.13.2.1). Catalysed by adenosylhomocysteinase: LMTR13_11010.
(4) L-Serine + L-Homocysteine => L-Cystathionine. Reaction R01290. No gene is listed for this step.

Further reactions
- 5-Methyltetrahydrofolate <=> Tetrahydrofolate. 5-Methyltetrahydrofolate + L-Homocysteine <=> Tetrahydrofolate + L-Methionine (R00946, EC 2.1.1.13). Catalysed by 5-methyltetrahydrofolate--homocysteine methyltransferase: LMTR13_35370.
- Tetrahydrofolate <=> 5,10-Methylenetetrahydrofolate. [Protein]-S8-aminomethyldihydrolipoyllysine + Tetrahydrofolate <=> Dihydrolipoylprotein + 5,10-Methylenetetrahydrofolate + Ammonia (R04125, EC 2.1.2.10). Catalysed by glycine cleavage system T protein (aminomethyltransferase): gcvT (LMTR13_15305).
- 5,10-Methylenetetrahydrofolate <=> Dihydrofolate. dUMP + 5,10-Methylenetetrahydrofolate <=> Dihydrofolate + dTMP (R02101, EC 2.1.1.45). Catalysed by thymidylate synthase: LMTR13_31210.
- Dihydrofolate <=> Tetrahydrofolate. Tetrahydrofolate + NAD+ <=> Dihydrofolate + NADH + H+ (R00936, EC 1.5.1.3). Catalysed by dihydrofolate reductase: LMTR13_31200.
- Dihydrofolate <=> Tetrahydrofolate. Tetrahydrofolate + NADP+ <=> Dihydrofolate + NADPH + H+ (R00939, EC 1.5.1.3). Catalysed by dihydrofolate reductase: LMTR13_31200.
- 5,10-Methylenetetrahydrofolate => 5-Methyltetrahydrofolate. 5-Methyltetrahydrofolate + NAD+ <=> 5,10-Methylenetetrahydrofolate + NADH + H+ (R07168, EC 1.5.1.54). Catalysed by methylenetetrahydrofolate reductase (NADH): LMTR13_11125, LMTR13_35365.
- 5,10-Methenyltetrahydrofolate => Folinic acid. Folinic acid <=> 5,10-Methenyltetrahydrofolate + H2O (R02300, EC 2.1.2.10). Catalysed by glycine cleavage system T protein (aminomethyltransferase): gcvT.
- Folinic acid => 5,10-Methenyltetrahydrofolate. ATP + Folinic acid + H+ <=> ADP + Orthophosphate + 5,10-Methenyltetrahydrofolate (R02301, EC 6.3.3.2). Catalysed by 5-formyltetrahydrofolate cyclo-ligase: LMTR13_03875.
- 5,10-Methenyltetrahydrofolate => Tetrahydrofolate. 5'-Phosphoribosylglycinamide + 5,10-Methenyltetrahydrofolate + H2O <=> 5'-Phosphoribosyl-N-formylglycinamide + Tetrahydrofolate (R04326, EC 2.1.2.2). Catalysed by phosphoribosylglycinamide formyltransferase 1: LMTR13_22275.
- 10-Formyltetrahydrofolate => Tetrahydrofolate. 10-Formyltetrahydrofolate + H2O <=> Formate + Tetrahydrofolate (R00944, EC 3.5.1.10). Catalysed by formyltetrahydrofolate deformylase: LMTR13_10960, LMTR13_25920.
- 10-Formyltetrahydrofolate <=> Tetrahydrofolate. 10-Formyltetrahydrofolate + 5'-Phosphoribosylglycinamide <=> Tetrahydrofolate + 5'-Phosphoribosyl-N-formylglycinamide (R04325, EC 2.1.2.2). Catalysed by phosphoribosylglycinamide formyltransferase 1: LMTR13_22275.
- 10-Formyltetrahydrofolate <=> Tetrahydrofolate. 10-Formyltetrahydrofolate + 1-(5'-Phosphoribosyl)-5-amino-4-imidazolecarboxamide <=> Tetrahydrofolate + 1-(5'-Phosphoribosyl)-5-formamido-4-imidazolecarboxamide (R04560, EC 2.1.2.3). Catalysed by phosphoribosylaminoimidazolecarboxamide formyltransferase / IMP cyclohydrolase: LMTR13_38350.
- Folate => Tetrahydrofolate. Tetrahydrofolate + 2 NAD+ <=> Folate + 2 NADH + 2 H+ (R00937, EC 1.5.1.3). Catalysed by dihydrofolate reductase: LMTR13_31200.
- Folate => Tetrahydrofolate. Tetrahydrofolate + 2 NADP+ <=> Folate + 2 NADPH + 2 H+ (R00940, EC 1.5.1.3). Catalysed by dihydrofolate reductase: LMTR13_31200.
- Folate <=> Dihydrofolate. Dihydrofolate + NAD+ <=> Folate + NADH + H+ (R02235, EC 1.5.1.3). Catalysed by dihydrofolate reductase: LMTR13_31200.
- Folate <=> Dihydrofolate. Dihydrofolate + NADP+ <=> Folate + NADPH + H+ (R02236, EC 1.5.1.3). Catalysed by dihydrofolate reductase: LMTR13_31200.

Other genes on the map
- LMTR13_15295: glycine dehydrogenase (aminomethyl-transferring) [K00281; EC 1.4.4.2]
- LMTR13_08165: dihydrolipoyl dehydrogenase [K00382; EC 1.8.1.4]
- LMTR13_13855: dihydrolipoyl dehydrogenase [K00382; EC 1.8.1.4]
- LMTR13_19300: dihydrolipoyl dehydrogenase [K00382; EC 1.8.1.4]
- LMTR13_37635: dihydrolipoyl dehydrogenase [K00382; EC 1.8.1.4]
- LMTR13_15300: glycine cleavage system protein H [K02437]

Modules complete in this genome
- Tetrahydrofolate biosynthesis, GTP => THF (M00126)
- Glycine cleavage system (M00621)
